Selenocysteinyl-tRNA(Sec) biosynthesis in Neoaquamicrobium microcysteis

Class: Aminoacyl-tRNA biosynthesis. Proteins placed by automatic annotation (unreviewed entries).

Sub-pathway: L-seryl-tRNA(Sec) from L-serine and tRNA(Sec)
Step 1 of 1: serine--tRNA ligase (EC 6.1.1.11). Genes: serS (FY036_16365, A0A5D4GRN6)
  tRNA(Sec) + L-serine + ATP = L-seryl-tRNA(Sec) + AMP + diphosphate + H(+) [RHEA:42580]
  tRNA(Ser) + L-serine + ATP = L-seryl-tRNA(Ser) + AMP + diphosphate + H(+) [RHEA:12292]

Sub-pathway: selenocysteinyl-tRNA(Sec) from L-seryl-tRNA(Sec) (bacterial route)
Step 1 of 1: L-seryl-tRNA(Sec) selenium transferase (EC 2.9.1.1). Genes: selA (FY036_18555, A0A5D4GSJ8)
  L-seryl-tRNA(Sec) + selenophosphate + H(+) = L-selenocysteinyl-tRNA(Sec) + phosphate [RHEA:22728]
